Bifidobacterium breve 689b: enzymatic reactions outside pathways, EC 2.3

Source: Bifidobacterium_breve_689b_PGDB

Reactions:
- acetyl-CoA + an N-terminal L-valyl-[protein] => an N-terminal Nα-acetyl-L-valyl-[protein] + coenzyme A + H+ (EC 2.3.1.255; RXN-17859)
   enzyme: N-alpha-acetyltransferase RimI, encoded by rimI_1 (KFKCNJGC_01161)
- acetyl-CoA + an N-terminal glycyl-[protein] => an N-terminal Nα-acetyl-glycyl-[protein] + coenzyme A + H+ (EC 2.3.1.255; RXN-17862)
   enzyme: N-alpha-acetyltransferase RimI, encoded by rimI_1 (KFKCNJGC_01161)
- acetyl-CoA + an N-terminal L-cysteinyl-[protein] => an N-terminal Nα-acetyl-L-cysteinyl-[protein] + coenzyme A + H+ (EC 2.3.1.255; RXN-17861)
   enzyme: N-alpha-acetyltransferase RimI, encoded by rimI_1 (KFKCNJGC_01161)
- acetyl-CoA + an N-terminal L-threonyl-[protein] => an N-terminal Nα-acetyl-L-threonyl-[protein] + coenzyme A + H+ (EC 2.3.1.255; RXN-17864)
   enzyme: N-alpha-acetyltransferase RimI, encoded by rimI_1 (KFKCNJGC_01161)
- acetyl-CoA + an N-terminal L-alanyl-[protein] => an N-terminal N-acetyl-L-alanyl-[protein] + coenzyme A + H+ (EC 2.3.1.255; RXN-17860)
   enzyme: N-alpha-acetyltransferase RimI, encoded by rimI_1 (KFKCNJGC_01161)
- acetyl-CoA + an N-terminal L-seryl-[protein] => an N-terminal Nα-acetyl-L-seryl-[protein] + coenzyme A + H+ (EC 2.3.1.255; RXN-17863)
   enzyme: N-alpha-acetyltransferase RimI, encoded by rimI_1 (KFKCNJGC_01161)
- L-phosphinothricin + acetyl-CoA => H+ + coenzyme A + N-acetylphosphinothricin (EC 2.3.1.183; RXN-9382)
   enzyme: Putative phosphinothricin acetyltransferase YwnH, encoded by ywnH (KFKCNJGC_00748)
- demethyl-L-phosphinothricin + acetyl-CoA => H+ + N-acetyldemethyl-L-phosphinothricin + coenzyme A (EC 2.3.1.183; RXN-10837)
   enzyme: Putative phosphinothricin acetyltransferase YwnH, encoded by ywnH (KFKCNJGC_00748)
- acetyl-CoA + spermidine <=> N8-acetylspermidine + H+ + coenzyme A (EC 2.3.1.57; RXN0-7165)
   enzyme: Spermidine N(1)-acetyltransferase, encoded by speG (KFKCNJGC_00267)
- acetyl-CoA + spermidine <=> N1-acetylspermidine + H+ + coenzyme A (EC 2.3.1.57; SPERMACTRAN-RXN)
   enzyme: Spermidine N(1)-acetyltransferase, encoded by speG (KFKCNJGC_00267)
- acetyl-CoA + propane-1,3-diamine => N-(3-aminopropyl)acetamide + coenzyme A + H+ (EC 2.3.1.57; RXN-19536)
   enzyme: Spermidine N(1)-acetyltransferase, encoded by speG (KFKCNJGC_00267)
- acetyl-CoA + an aliphatic α,ω-diamine => Aliphatic-N-Acetyl-Diamines + coenzyme A + H+ (EC 2.3.1.57; DIAMACTRANS-RXN)
   enzyme: Spermidine N(1)-acetyltransferase, encoded by speG (KFKCNJGC_00267)
- acetyl-CoA + spermine <=> N1-acetylspermine + coenzyme A + H+ (EC 2.3.1.57; RXN-9939)
   enzyme: Spermidine N(1)-acetyltransferase, encoded by speG (KFKCNJGC_00267)
- acetyl-CoA + putrescine => N-acetylputrescine + coenzyme A + H+ (EC 2.3.1.57; RXN-0)
   enzyme: Spermidine N(1)-acetyltransferase, encoded by speG (KFKCNJGC_00267)
- glycolyl-CoA + H2O + oxaloacetate => 1,2-dihydroxypropane-1,2,3-tricarboxylate + coenzyme A + H+ (EC 2.3.3.16; RXN-21228)
   enzyme: Citrate synthase 1, encoded by gltA2 (KFKCNJGC_01516)
- an N-terminal L-alanyl-[S5 protein of 30S ribosome] + acetyl-CoA => an N-terminal N-acetyl-L-alanyl-[S5 protein of 30S ribosome] + coenzyme A + H+ (EC 2.3.1.267; RXN-18434)
   enzyme: Ribosomal-protein-alanine acetyltransferase, encoded by rimI_2 (KFKCNJGC_01579)
- an octanoyl-[acp] + [glycine cleavage system lipoyl-carrier protein]-L-lysine <=> a [glycine-cleavage complex H protein] N6-octanoyl-L-lysine + a soluble [acyl-carrier protein] + H+ (EC 2.3.1.181; RXN-13037)
   enzyme: Octanoyltransferase LipM, encoded by lipM (KFKCNJGC_00472)
- acetyl-CoA + dihydrolipoamide => coenzyme A + S-acetyldihydrolipoamide (EC 2.3.1.12; DIHYDLIPACETRANS-RXN)
   enzyme: Dihydrolipoyllysine-residue acetyltransferase component of acetoin cleaving system, encoded by acoC (KFKCNJGC_00907)
- a β-D-galactoside + acetyl-CoA <=> a 6-acetyl-β-D-galactoside + coenzyme A (EC 2.3.1.18; GALACTOACETYLTRAN-RXN)
   enzyme: Galactoside O-acetyltransferase, encoded by lacA_1 (KFKCNJGC_00440), lacA_2 (KFKCNJGC_00639), lacA_3 (KFKCNJGC_00640)
- an [MbtD non-ribosomal peptide synthase] + malonyl-CoA => coenzyme A + a malonyl-[MbtD non-ribosomal peptide synthase] (EC 2.3.1.39; RXN185E-16)
   enzyme: Malonyl CoA-acyl carrier protein transacylase, encoded by fabD (KFKCNJGC_00189)
- malonyl-CoA + a holo [BryP acyl-carrier protein] => coenzyme A + a malonyl-[BryP acyl-carrier protein] (EC 2.3.1.39; RXN-20482)
   enzyme: Malonyl CoA-acyl carrier protein transacylase, encoded by fabD (KFKCNJGC_00189)
- malonyl-CoA + a holo [PedD acyl-carrier protein] => coenzyme A + a malonyl-[PedD acyl-carrier protein] (EC 2.3.1.39; RXN-20490)
   enzyme: Malonyl CoA-acyl carrier protein transacylase, encoded by fabD (KFKCNJGC_00189)
- malonyl-CoA + a holo [BryU acyl-carrier protein] => coenzyme A + a malonyl-[BryU acyl-carrier protein] (EC 2.3.1.39; RXN-20481)
   enzyme: Malonyl CoA-acyl carrier protein transacylase, encoded by fabD (KFKCNJGC_00189)
- acetoin + coenzyme A + NAD+ => acetaldehyde + acetyl-CoA + NADH + H+ (EC 2.3.1.190; RXN-9718)
   enzyme: Dihydrolipoyllysine-residue acetyltransferase component of acetoin cleaving system, encoded by acoC (KFKCNJGC_00907)
- malonyl-CoA + a holo [PedN acyl-carrier protein] => coenzyme A + a malonyl[PedN acyl-carrier protein] (EC 2.3.1.39; RXN-20498)
   enzyme: Malonyl CoA-acyl carrier protein transacylase, encoded by fabD (KFKCNJGC_00189)
